Pathway: Biosynthesis of various antibiotics - Paenibacillus sp. JDR-2
KEGG pathway pjd00998
Organism: Paenibacillus sp. JDR-2 (Prokaryotes > Bacteria > Bacilli > Paenibacillus)
Genes are placed on KEGG's reference pathway by orthology. The organism may not use every step.
Class: Metabolism > Biosynthesis of other secondary metabolites

Reactions
- Anthraniloyl-CoA => 2-Methylquinolin-4-ol. Anthraniloyl-CoA + 2 Malonyl-CoA <=> 2-Methylquinolin-4-ol + 3 CO2 + 3 CoA (R12049, EC 2.3.1.-). Catalysed by acyl carrier protein: Pjdr2_3490.
- O-Phospho-L-serine => N-[(2S)-2-Amino-2-carboxyethyl]-L-glutamate. O-Phospho-L-serine + L-Glutamate <=> N-[(2S)-2-Amino-2-carboxyethyl]-L-glutamate + Orthophosphate (R11705, EC 2.5.1.140). Catalysed by N-(2-amino-2-carboxyethyl)-L-glutamate synthase: Pjdr2_5192.

Compounds on the reference map, across all species
ATP; Pyruvate; Acetyl-CoA; L-Glutamate; 2-Oxoglutarate; Oxaloacetate; L-Aspartate; FMN; L-Arginine; L-Serine; Phosphoenolpyruvate; L-Ornithine; L-Tyrosine; Malonyl-CoA; D-Fructose 6-phosphate; Nitrite; D-Glucose 6-phosphate; Anthranilate; Isopentenyl diphosphate; 3-Phospho-D-glycerate; Chorismate; Prephenate; D-Erythrose 4-phosphate; Geranylgeranyl diphosphate; L-Aspartate 4-semialdehyde; trans,trans-Farnesyl diphosphate; O-Acetyl-L-serine; O-Phospho-L-serine; 3-(4-Hydroxyphenyl)pyruvate; Puromycin; Pentalenene; Anthraniloyl-CoA; 3-Phosphonopyruvate; Phosphonoacetaldehyde; L-2,3-Diaminopropanoate; N(omega)-Hydroxyarginine; 2-Hydroxyethylphosphonate; (S)-2-Hydroxypropylphosphonate; Fosfomycin; 3'-Keto-3'-deoxy-ATP; 3'-Keto-3'-deoxy-AMP; 3'-Amino-3'-deoxy-AMP; N6,N6,O-Tridemethylpuromycin-5'-phosphate; N-Acetyl-N6,N6,O-tridemethylpuromycin-5'-phosphate; N-Acetyl-N6,O-didemethylpuromycin-5'-phosphate; N-Acetyl-O-demethylpuromycin-5'-phosphate; N-Acetyl-O-demethylpuromycin; N-Acetylpuromycin; Hydroxyurea; Cycloserine; Fumagillin; Aurachin D; 3-Amino-4-hydroxybenzoate; Kanosamine; Kanosamine 6-phosphate; Terpentetriene; Terpentedienyl diphosphate; Pentalen-13-al; Pentalenolactone F; Pentalenolactone D; 1-Deoxy-11-oxopentalenate; Neopentalenolactone D; 1-Deoxy-11beta-hydroxypentalenate; 1-Deoxypentalenate; Pentalenate; Pentalenolactone; O-Ureido-L-serine; O-Ureido-D-serine; 3-Dehydro-D-glucose 6-phosphate; L-Dihydroanticapsin; L-Anticapsin; Bacilysin; 3-[(4R)-4-Hydroxycyclohexa-1,5-dien-1-yl]-2-oxopropanoate; N3-Fumaroyl-L-2,3-diaminopropanoate; Dapdiamide A; Dapdiamide B; Dapdiamide C; 3-{[(2E)-4-Amino-4-oxobut-2-enoyl]amino}-L-alanine; 3-[(1E,4R)-4-Hydroxycyclohex-2-en-1-ylidene]-2-oxopropanoate; (3E)-3-[(1R,5R,6S)-5-Hydroxy-7-oxabicyclo[4.1.0]heptan-2-ylidene]-2-oxopropanoate; 3-[(1R,2S,5R,6S)-5-Hydroxy-7-oxabicyclo[4.1.0]heptan-2-yl]-2-oxopropanoate; Terpentecin; Aurachin B; 4-Hydroxy-2-methyl-3-oxo-4-[(2E,6E)-farnesyl]-3,4-dihydroquinoline 1-oxide; Aurachin C; N-[(2S)-2-Amino-2-carboxyethyl]-L-glutamate; 8-Amino-8-demethylriboflavin; Roseoflavin; 8-Demethyl-8-(methylamino)riboflavin; 8-Demethyl-8-formylriboflavin 5'-phosphate; 8-Carboxy-8-demethylriboflavin 5'-phosphate; 8-Amino-8-demethylriboflavin 5'-phosphate; 2-Methylquinolin-4-ol; Aurachin B epoxide; Aurachin A; Cytidine 5'-{[hydroxy(2-hydroxyethyl)phosphonoyl]phosphate}; Cytidine 5'-({hydroxy[(S)-2-hydroxypropyl]phosphonoyl}phosphate); (2S)-2-Nitrobutanedioate; Cremeomycin; 3-Amino-2-hydroxy-4-methoxybenzoate; 3-Amino-2,4-dihydroxybenzoate; (+)-exo-beta-Bergamotene; Fumagillol; 5-Dehydrofumagillol; 5-Dehydro-6-demethoxyfumagillol; 5-Dehydro-6-demethoxy-6-hydroxyfumagillol; Prefumagillin; Dodecapentaenoyl-[acyl-carrier protein]

Related pathways
- Glycolysis / Gluconeogenesis; Citrate cycle (TCA cycle); Pentose phosphate pathway; Arginine biosynthesis; Alanine, aspartate and glutamate metabolism; Glycine, serine and threonine metabolism; Phenylalanine, tyrosine and tryptophan biosynthesis; Phosphonate and phosphinate metabolism; Terpenoid backbone biosynthesis
